O-Antigen repeat unit biosynthesis - Aeromicrobium chenweiae
KEGG pathway aez00542
Organism: Aeromicrobium chenweiae (Prokaryotes > Bacteria > Actinomycetota > Aeromicrobium)
Genes are placed on KEGG's reference pathway by orthology. The organism may not use every step.
Class: Metabolism > Glycan biosynthesis and metabolism

Genes
* C3E78_12470: undecaprenyl-phosphate alpha-N-acetylglucosaminyl 1-phosphate transferase [K02851; EC 2.7.8.33, 2.7.8.35]
